Organism: Methanoregula boonei 6A8. Proteins placed by automatic annotation (unreviewed entries).

Sub-pathway: L-homoserine from L-aspartate
Step 1 of 3: aspartate kinase (EC 2.7.2.4). Genes: Mboo_0087 (A7I4F0)
  L-aspartate + ATP = 4-phospho-L-aspartate + ADP [RHEA:23776]

Sub-pathway: O-acetyl-L-homoserine from L-homoserine
Step 1 of 1: homoserine O-acetyltransferase (EC 2.3.1.31). Genes: metXA (Mboo_2043, A7I9Z6)
  L-homoserine + acetyl-CoA = O-acetyl-L-homoserine + CoA [RHEA:13701]

Not placed at a step:
Other members. Genes: Mboo_1354 (A7I811), Mboo_1399 (A7I856)

Pathway: L-methionine biosynthesis via de novo pathway (amino-acid biosynthesis) in Methanoregula boonei 6A8.
